Cysteine biosynthesis in Acidithiobacillus ferrooxidans ATCC 23270

Genome GCF_000021485.1 (Other_Proteobacteria); 8 of 8 orthologous groups present.

- CysN, Sulfate adenylyltransferase large subunit (COG2895; EC 2.7.7.4): AFE_RS13630 (WP_012607586.1, 604 aa), AFE_RS14330 (WP_012537608.1, 450 aa)
- MET3, Sulfate adenylyltransferase small subunit (COG2046; EC 2.7.7.4): AFE_RS02535 (WP_012536192.1, 557 aa)
- CysC, Adenylylsulfate kinase (COG0529; EC 2.7.1.25): AFE_RS02535 (WP_012536192.1, 557 aa), AFE_RS13630 (WP_012607586.1, 604 aa)
- CysH, Phosphoadenylyl sulfate (PAPS) reductase (COG0175; EC 1.8.4.8): AFE_RS04925 (WP_269077298.1, 566 aa), AFE_RS06155 (WP_012606972.1, 339 aa), AFE_RS13625 (WP_012537511.1, 293 aa), AFE_RS14320 (WP_012537606.1, 245 aa), AFE_RS14325 (WP_041646660.1, 311 aa)
- CysJ, Sulfite reductase alpha subunit (flavoprotein) (COG0369; EC 1.8.1.2): AFE_RS14310 (WP_012537605.1, 588 aa)
- CysI, Sulfite reductase beta subunit (hemoprotein) (COG0155; EC 1.8.1.2): AFE_RS14315 (WP_009566801.1, 563 aa)
- CysE, Serine acetyltransferase (COG1045; EC 2.3.1.30): AFE_RS03170 (WP_012536274.1, 264 aa), AFE_RS07035 (WP_225487655.1, 243 aa)
- CysK, Cysteine synthase (COG0031; EC 2.5.1.47): AFE_RS13000 (WP_012537418.1, 294 aa)
